Pathway: O-Antigen nucleotide sugar biosynthesis - Flavobacterium fluviale
KEGG pathway ffl00541
Organism: Flavobacterium fluviale (Prokaryotes > Bacteria > Bacteroidota > Flavobacterium)
Genes are placed on KEGG's reference pathway by orthology. The organism may not use every step.
Class: Metabolism > Glycan biosynthesis and metabolism

The O-antigen is a repetitive glycan polymer with a repeat unit of two to six sugar residues, and comprises the outermost and immunogenic domain of the lipopolysaccharide (map00540). Most of the sugar residues are derived from nucleotide sugars and the genes for their biosynthesis seem to be well conserved among Gram-negative bacterial species. They include UDP-sugars synthesized from Glc-1P via UDP-Glc or from GlcNAc-1P via UDP-GlcNAc, GDP-sugars synthesized from Fru-6P via GDP-Man, and dTDP-sugars and CDP-sugars synthesized from Glc-1P via dTDP-Glc and CDP-Glc, respectively. CMP-sugars are also synthesized from UDP-GlcNAc. The O-antigen nucleotide sugar biosynthesis genes often form gene clusters with glycosyltransferase genes and other processing genes such as for translocation and polymerization.

dTDP-L-Rha biosynthesis, Glc-1P => dTDP-L-Rha (module M00793, complete in this genome):
1. D-Glucose 1-phosphate => dTDP-glucose. dTTP + D-Glucose 1-phosphate <=> Diphosphate + dTDP-glucose (R02328, EC 2.7.7.24). Catalysed by glucose-1-phosphate thymidylyltransferase: rfbA (HYN86_01600), HYN86_04815, HYN86_11115.
2. dTDP-glucose => dTDP-4-oxo-6-deoxy-D-glucose. dTDP-glucose <=> dTDP-4-oxo-6-deoxy-D-glucose + H2O (R06513, EC 4.2.1.46). Catalysed by dTDP-glucose 4,6-dehydratase: rfbB (HYN86_01750), HYN86_04685.
3. dTDP-4-oxo-6-deoxy-D-glucose <=> dTDP-4-dehydro-beta-L-rhamnose (R06514, EC 5.1.3.13). Catalysed by dTDP-4-dehydrorhamnose 3,5-epimerase: rfbC (HYN86_01610).
4. dTDP-4-dehydro-beta-L-rhamnose => dTDP-L-rhamnose. dTDP-L-rhamnose + NADP+ <=> dTDP-4-dehydro-beta-L-rhamnose + NADPH + H+ (R02777, EC 1.1.1.133). Catalysed by dTDP-4-dehydrorhamnose reductase: rfbD (HYN86_01605).

UDP-GalNAcA biosynthesis, UDP-GlcNAc => UDP-GalNAcA (module M01036, complete in this genome):
1. UDP-N-acetyl-alpha-D-glucosamine => UDP-N-acetyl-2-amino-2-deoxy-D-glucuronate. UDP-N-acetyl-alpha-D-glucosamine + 2 NAD+ + H2O <=> UDP-N-acetyl-2-amino-2-deoxy-D-glucuronate + 2 NADH + 2 H+ (R00421, EC 1.1.1.136). Catalysed by UDP-N-acetyl-D-glucosamine/UDP-N-acetyl-D-galactosamine dehydrogenase: HYN86_01760.
2. UDP-N-acetyl-2-amino-2-deoxy-D-glucuronate <=> UDP-N-acetyl-D-galactosaminuronic acid (R08706, EC 5.1.3.45). Catalysed by UDP-N-acetylglucosamine/UDP-N-acetyl-alpha-D-glucosaminouronate 4-epimerase: HYN86_01775.
3. From the substrate of step 1: UDP-N-acetyl-alpha-D-glucosamine <=> UDP-N-acetyl-D-galactosamine (R00418, EC 5.1.3.7). Catalysed by UDP-N-acetylglucosamine/UDP-N-acetyl-alpha-D-glucosaminouronate 4-epimerase: HYN86_01775.
4. UDP-N-acetyl-D-galactosamine => UDP-N-acetyl-D-galactosaminuronic acid. UDP-N-acetyl-D-galactosamine + 2 NAD+ + H2O <=> UDP-N-acetyl-D-galactosaminuronic acid + 2 NADH + 2 H+ (R06894, EC 1.1.1.-). Catalysed by UDP-N-acetyl-D-glucosamine/UDP-N-acetyl-D-galactosamine dehydrogenase: HYN86_01760.

GDP-L-Fuc biosynthesis, GDP-Man => GDP-L-Fuc (module M01016, complete in this genome):
1. GDP-mannose => GDP-4-dehydro-6-deoxy-D-mannose. GDP-mannose <=> GDP-4-dehydro-6-deoxy-D-mannose + H2O (R00888, EC 4.2.1.47). Catalysed by GDPmannose 4,6-dehydratase: gmd (HYN86_18760), gmd (HYN86_01635).
2. GDP-4-dehydro-6-deoxy-D-mannose => GDP-L-fucose. GDP-L-fucose + NADP+ <=> GDP-4-dehydro-6-deoxy-D-mannose + NADPH + H+ (R05692, EC 1.1.1.271). Catalysed by GDP-L-fucose synthase: HYN86_18765, HYN86_01630.

CMP-Neu5Ac biosynthesis, bacteria, UDP-GlcNAc => CMP-Neu5Ac (module M00922, partly present):
1. UDP-N-acetyl-alpha-D-glucosamine => N-Acetyl-D-mannosamine. UDP-N-acetyl-alpha-D-glucosamine + H2O <=> N-Acetyl-D-mannosamine + UDP (R00414, EC 3.2.1.183). Catalysed by UDP-N-acetylglucosamine 2-epimerase (hydrolysing): neuC (HYN86_01535).
2. N-Acetyl-D-mannosamine => N-Acetylneuraminate. N-Acetylneuraminate + Orthophosphate <=> N-Acetyl-D-mannosamine + Phosphoenolpyruvate + H2O (R01804, EC 2.5.1.56). Catalysed by N-acetylneuraminate synthase: neuB (HYN86_01540).
3. N-Acetylneuraminate <=> CMP-N-acetylneuraminate. Reaction R01117. No gene is listed for this step.

Further reactions:
  UDP-N-acetyl-alpha-D-glucosamine => UDP-2-acetamido-2,6-dideoxy-beta-L-arabino-hexos-4-ulose. UDP-N-acetyl-alpha-D-glucosamine <=> UDP-2-acetamido-2,6-dideoxy-beta-L-arabino-hexos-4-ulose + H2O (R09697, EC 4.2.1.115). Catalysed by UDP-N-acetylglucosamine 4,6-dehydratase: pseB (HYN86_01735).
  UDP-glucose => UDP-glucuronate. UDP-glucose + H2O + 2 NAD+ <=> UDP-glucuronate + 2 NADH + 2 H+ (R00286, EC 1.1.1.22). Catalysed by UDPglucose 6-dehydrogenase: HYN86_18755, HYN86_01770.
  N-Acetyl-D-mannosamine 6-phosphate <=> N-Acetylneuraminate 9-phosphate. N-Acetylneuraminate 9-phosphate + Orthophosphate <=> N-Acetyl-D-mannosamine 6-phosphate + Phosphoenolpyruvate + H2O (R04435, EC 2.5.1.56). Catalysed by N-acetylneuraminate synthase: neuB.
  2,4-Bis(acetamido)-2,4,6-trideoxy-beta-L-altropyranose => Pseudaminic acid. 2,4-Bis(acetamido)-2,4,6-trideoxy-beta-L-altropyranose + Phosphoenolpyruvate + H2O <=> Pseudaminic acid + Orthophosphate (R09841, EC 2.5.1.97). Catalysed by pseudaminic acid synthase: pseI (HYN86_01685).
  UDP-2-acetamido-2-deoxy-alpha-D-ribo-hex-3-uluronate => UDP-2-acetamido-3-amino-2,3-dideoxy-alpha-D-glucuronate. UDP-2-acetamido-2-deoxy-alpha-D-ribo-hex-3-uluronate + L-Glutamate <=> UDP-2-acetamido-3-amino-2,3-dideoxy-alpha-D-glucuronate + 2-Oxoglutarate (R10141, EC 2.6.1.98). Catalysed by UDP-2-acetamido-2-deoxy-ribo-hexuluronate aminotransferase: HYN86_08100.
  D-Mannose 1-phosphate <=> GDP-mannose. GTP + D-Mannose 1-phosphate <=> Diphosphate + GDP-mannose (R00885, EC 2.7.7.13). Catalysed by mannose-1-phosphate guanylyltransferase: HYN86_01755, HYN86_18770.

Other genes on the map:
  galE (HYN86_08110): UDP-glucose 4-epimerase GalE [K01784; EC 5.1.3.2]
  glf (HYN86_16350): UDP-galactopyranose mutase [K01854; EC 5.4.99.9]
  HYN86_01365: mannose-6-phosphate isomerase [K01809; EC 5.3.1.8]
  glmM (HYN86_18130): phosphoglucosamine mutase [K01840; EC 5.4.2.8]

Compounds on the reference map, across all species:
UDP-glucose; UDP-N-acetyl-alpha-D-glucosamine; UDP-alpha-D-galactose; D-Fructose 6-phosphate; GDP-mannose; D-Glucose 1-phosphate; CMP-N-acetylneuraminate; UDP-glucuronate; UDP-N-acetyl-D-galactosamine; N-Acetylneuraminate; D-Mannose 6-phosphate; GDP-L-fucose; CDP-glucose; UDP-D-galacturonate; D-Mannose 1-phosphate; N-Acetyl-D-mannosamine; dTDP-4-dehydro-beta-L-rhamnose; dTDP-glucose; UDP-N-acetyl-D-mannosamine; CDP-4-dehydro-6-deoxy-D-glucose; GDP-4-dehydro-6-deoxy-D-mannose; CDP-abequose; UDP-L-iduronate; GDP-6-deoxy-D-talose; GDP-6-deoxy-D-mannose; dTDP-6-deoxy-beta-L-talose; dTDP-L-rhamnose; CDP-3,6-dideoxy-D-glucose; CDP-3,6-dideoxy-D-mannose; UDP-alpha-D-galactofuranose; dTDP-4-amino-4,6-dideoxy-D-glucose; CDP-4-dehydro-3,6-dideoxy-D-glucose; dTDP-4-amino-4,6-dideoxy-D-galactose; N-Acetyl-alpha-D-glucosamine 1-phosphate; UDP-N-acetyl-2-amino-2-deoxy-D-glucuronate; UDP-2-acetamido-4-dehydro-2,6-dideoxyglucose; UDP-2-acetamido-4-amino-2,4,6-trideoxy-alpha-D-glucose; dTDP-4-acetamido-4,6-dideoxy-D-glucose; UDP-N-acetyl-D-mannosaminouronate; dTDP-D-fucose; dTDP-4-oxo-6-deoxy-D-glucose; dTDP-3-oxo-6-deoxy-D-glucose; dTDP-3-amino-3,6-dideoxy-D-glucose; UDP-N-acetyl-D-galactosaminuronic acid; CDP-4-dehydro-3,6-dideoxy-D-glucose epimer; CDP-ascarylose; UDP-2,3-diacetamido-2,3-dideoxy-alpha-D-glucuronate; UDP-2,3-diacetamido-2,3-dideoxy-alpha-D-mannuronate; UDP-2-acetamido-2,6-dideoxy-beta-L-arabino-hexos-4-ulose; dTDP-3-amino-3,6-dideoxy-alpha-D-galactopyranose; dTDP-3-dehydro-6-deoxy-alpha-D-galactopyranose; UDP-4-amino-4,6-dideoxy-N-acetyl-beta-L-altrosamine; UDP-2,4-bis(acetamido)-2,4,6-trideoxy-beta-L-altropyranose; 2,4-Bis(acetamido)-2,4,6-trideoxy-beta-L-altropyranose; Pseudaminic acid; CMP-pseudaminic acid; dTDP-3-acetamido-3,6-dideoxy-alpha-D-galactopyranose; UDP-2-acetamido-3-amino-2,3-dideoxy-alpha-D-glucuronate; UDP-2-acetamido-2-deoxy-alpha-D-ribo-hex-3-uluronate; dTDP-4-acetamido-4,6-dideoxy-alpha-D-galactose; GDP-4-dehydro-3,6-dideoxy-alpha-D-mannose; GDP-beta-L-colitose; GDP-4-amino-4,6-dideoxy-alpha-D-mannose; GDP-4-acetamido-4,6-dideoxy-alpha-D-mannose; dTDP-alpha-D-fucofuranose; UDP-2-acetamido-2,6-dideoxy-beta-L-talose; UDP-2-acetamido-2,6-dideoxy-beta-L-lyxo-4-hexulose; UDP-N-acetyl-beta-L-fucosamine; UDP-2-acetamido-2-deoxy-alpha-D-galacturonamide; UDP-2,3-dideoxy-2-acetamido-3-acetamidino-alpha-D-mannuronic acid; UDP-2-acetamido-4-(D-alanylamino)-2,4,6-trideoxy-alpha-D-glucopyranose; UDP-2-acetamido-4-(D-alanylamino)-2,4,6-trideoxy-alpha-D-mannopyranose; 2-Acetamido-4-(D-alanylamino)-2,4,6-trideoxy-D-mannopyranose; 5-N-Acetyl-7-N-(D-alanyl)-legionaminic acid; CMP-5-N-acetyl-7-N-(D-alanyl)-legionaminic acid; UDP-2,4-diacetamido-2,4,6-trideoxy-beta-L-idose; UDP-2,4-diacetamido-2,4,6-trideoxy-beta-L-gulose; 2,4-Diacetamido-2,4,6-trideoxy-beta-L-gulose; 5,7-Diacetamido-3,5,7,9-tetradeoxy-L-glycero-D-galacto-non-2-ulosonic acid; CMP-5,7-diacetamido-3,5,7,9-tetradeoxy-L-glycero-D-galacto-non-2-ulosonic acid; dTDP-3-acetamido-3,6-dideoxy-alpha-D-glucose; UDP-2-acetamido-2,6-dideoxy-beta-L-mannose; UDP-2-acetamido-2,6-dideoxy-beta-L-glucose; UDP-2-acetamido-2,6-dideoxy-alpha-D-galactose; UDP-2-acetamido-2,6-dideoxy-alpha-D-glucose; UDP-2,6-dideoxy-2-acetamidino-beta-L-galactose; UDP-4-amino-4,6-dideoxy-N-acetyl-beta-L-idosamine; GDP-N-formyl-alpha-D-perosamine; UDP-2-acetamido-4-amino-2,4,6-trideoxy-D-galactose; UDP-2-acetamido-2-deoxy-L-altruronic acid

Modules complete in this genome:
  CMP-KDO biosynthesis, ribulose-5P => CMP-KDO (M00063)
  dTDP-L-Rha biosynthesis, Glc-1P => dTDP-L-Rha (M00793)
  GDP-L-Fuc biosynthesis, GDP-Man => GDP-L-Fuc (M01016)
  UDP-GalNAcA biosynthesis, UDP-GlcNAc => UDP-GalNAcA (M01036)

Related pathways:
  Amino sugar and nucleotide sugar metabolism
